Organism: Chenopodium quinoa
Source: MapMan bin assignment (MapMan store resource 546)

Genes assigned to this bin (2):
- aur62031177-ra
- aur62036593-ra

MapMan bin: Protein homeostasis > autophagy > phagophore expansion > ATG8/12-activating E1 protein (ATG7)
Identifier: 19.3.3.2
Parent bin: Protein homeostasis > autophagy > phagophore expansion
